Proton-coupled neutral amino acid transporters

Organism: Danio rerio
Source: Reactome R-DRE-428559

Inferred computationally, by protein orthology, from the curated human pathway; names of forms and residue numbers follow that pathway's proteins.

References, PMID: 12748860

Parent pathway: SLC-mediated transport of amino acids

Steps (the source gives no order):

(1) SLC36A1-mediated uptake of glycine, proline, and alanine
ligands of SLC36A1 [extracellular region] + H+ [extracellular region] → ligands of SLC36A1 [cytosol] + H+ [cytosol]
Enzyme or catalyst: SLC36A1 [plasma membrane], amino acid transmembrane transporter activity
Where:
  ligands of SLC36A1 = any of Gly, L-Pro, L-Ala
  Gly = glycine zwitterion
  L-Pro = L-proline zwitterion
  L-Ala = L-alanine zwitterion
References, PMID: 12527723
Follows, from another pathway: SLC1A4-mediated exchange of extracellular alanine for cytosolic serine, threonine, or cysteine (in Amino acid transport across the plasma membrane)

(2) SLC36A2 cotransports Gly, L-Pro with H+ from extracellular region to cytosol
Gly, L-Pro [extracellular region] + H+ [extracellular region] → H+ [cytosol] + Gly, L-Pro [cytosol]
Enzyme or catalyst: slc36a1 [plasma membrane], amino acid transmembrane transporter activity
Where:
  Gly, L-Pro = any of Gly, L-Pro
References, PMID: 12809675

Genes (1): A0A8N7USY1